penicillin breakdown in Alcaligenes sp. CHO6
Subsystem of Alcaligenes sp. CHO6 (Dengtongchu/Genome-metabolic-model), a genome-scale metabolic model of Alcaligenes sp. CHO6. It holds 3 reactions and 1 gene.
The model file names no subsystems; reactions are grouped by the subsystem or pathway that their identifiers have in BiGG, VMH, KEGG or MetaCyc, so a group may be only a fragment of its pathway.

- H2O + Penicillin G C16H18N2O4S ⇌ 6 Aminopenicillanic acid + Phenylacetic acid in the periplasm. Penicillin Amidase (EC 3.5.1.11), encoded by WP_336579453.1. KEGG R04103; MetaNetX MNXR102481.
Boundary reactions, extracellular space, both ways: 6 Aminopenicillanic acid; Penicillin G C16H18N2O4S.